EMBL GEMs Croceicoccus naphthovorans PQ 2: Aromatic Compound degradation
Organism: Croceicoccus naphthovorans PQ 2
6 reactions and 2 genes.
The model file names no subsystems; reactions are grouped by the subsystem or pathway that their identifiers have in BiGG, VMH, KEGG or MetaCyc, so a group may be only a fragment of its pathway.

1. Benzoylsuccinyl-CoA thiolase (BSCT)
   CoA + 4 H+ + O-Succinylbenzoyl-CoA <-> Succinyl-CoA + Benzoyl-CoA  (cytosol)

2. Succinyl:benzoate CoA transferase (SUCBZT1)
   4 H+ + Succinyl-CoA + Benzoate <-> Succinate + Benzoyl-CoA  (cytosol)

3. Benzyl alcohol dehydrogenase (BZALDH), EC 1.1.1.90
   NAD+ + Benzyl alcohol <-> H+ + NADH + Benzaldehyde  (cytosol)
   Genes: WP_007016012.1

4. Benzaldehyde dehydrogenase (BZDH), EC 1.2.1.29
   H2O + NAD+ + Benzaldehyde -> 2 H+ + NADH + Benzoate  (cytosol)
   Genes: WP_047820808.1

5. P-cresol methylhydroxylase (membrane bound, enzyme) (PCMEH2pp)
   H2O + P-Cresol + 2 Periplasmic cytochromes c type oxidized -> 2 H+ + 4-Hydroxy-benzyl alcohol + 2 Periplasmic cytochromes c type - reduced  (periplasm)

6. VNDH 2 (VNDH_2), EC 1.2.1.64
   H2O + NAD+ + 4-Hydroxybenzaldehyde -> 4-Hydroxybenzoate + 2 H+ + NADH  (cytosol)
   Genes: WP_047820808.1